7-cyano-7-deazaguanine biosynthesis in Prosthecomicrobium pneumaticum

Class: Purine metabolism. Proteins placed by automatic annotation (unreviewed entries).

Member: 6-carboxytetrahydropterin synthase (EC 4.1.2.50). Genes: GGQ63_003526 (A0A7W9FPK1)
  7,8-dihydroneopterin 3'-triphosphate + H2O = 6-carboxy-5,6,7,8-tetrahydropterin + triphosphate + acetaldehyde + 2 H(+) [RHEA:27966]
